L-kynurenine degradation in Flavobacterium gillisiae

Class: Amino-acid degradation. Proteins placed by automatic annotation (unreviewed entries).

Sub-pathway: L-alanine and anthranilate from L-kynurenine
Step 1 of 1: kynureninase (EC 3.7.1.3). Genes: kynU (SAMN05443667_10622, A0A1H4CGI4)
  L-kynurenine + H2O = anthranilate + L-alanine + H(+) [RHEA:16813]
  3-hydroxy-L-kynurenine + H2O = 3-hydroxyanthranilate + L-alanine + H(+) [RHEA:25143]
